Gut microbiome atlas model msp_0009: Streptomycin biosynthesis
Organism: [Clostridium] bolteae (metagenomic species pangenome msp_0009)
8 reactions.
The model file names no subsystems; reactions are grouped by the subsystem or pathway that their identifiers have in BiGG, VMH, KEGG or MetaCyc, so a group may be only a fragment of its pathway.

reaction | equation | compartment | EC | gene rule | PMID
rxn00216: ATP:D-glucose 6-phosphotransferase | ATP + D-Glucose → ADP + D-glucose-6-phosphate | cytosol | 2.7.1.1, 2.7.1.2 | - | -
rxn00879: myo-Inositol:NAD+ 2-oxidoreductase | NADH + H+ + 2-Inosose → NAD + L-Inositol | cytosol | 1.1.1.18 | - | -
rxn00883: 1D-myo-Inositol 3-phosphate phosphahydrolase | H2O + Inositol 3-phosphate → Phosphate + H+ + L-Inositol | cytosol | 3.1.3.25 | - | -
rxn01593: ATP:streptomycin 6-phosphotransferase | ATP + Streptomycin → ADP + Streptomycin 6-phosphate | cytosol | 2.7.1.72 | - | -
rxn01675: dTTP:alpha-D-glucose-1-phosphate thymidylyltransferase | Glucose-1-phosphate + TTP ⇌ PPi + dTDPglucose | cytosol | 2.7.7.24, 2.7.7.33 | - | -
rxn01997: dTDPglucose 4,6-hydro-lyase | dTDPglucose → H2O + dTDP-4-oxo-6-deoxy-D-glucose | cytosol | 4.2.1.46 | - | -
rxn02000: dTDP-4-dehydro-6-deoxy-D-glucose 3,5-epimerase | dTDP-4-oxo-6-deoxy-D-glucose ⇌ dTDP-4-oxo-L-rhamnose | cytosol | 5.1.3.13 | - | -
rxn02003: dTDP-6-deoxy-L-mannose:NADP+ 4-oxidoreductase | NADPH + H+ + dTDP-4-oxo-L-rhamnose → NADP + dTDP-rhamnose | cytosol | 1.1.1.133 | - | -